Organism: Arsenicibacter rosenii. Proteins placed by automatic annotation (unreviewed entries).

Sub-pathway: 5-amino-1-(5-phospho-D-ribosyl)imidazole from N(2)-formyl-N(1)-(5-phospho-D-ribosyl)glycinamide
Step 1 of 2: phosphoribosylformylglycinamidine synthase (EC 6.3.5.3). Genes: purL (BLX24_08285, A0A1S2VNM5), purS (BLX24_01665, A0A1S2VR12)
  N(2)-formyl-N(1)-(5-phospho-beta-D-ribosyl)glycinamide + L-glutamine + ATP + H2O = 2-formamido-N(1)-(5-O-phospho-beta-D-ribosyl)acetamidine + L-glutamate + ADP + phosphate + H(+) [RHEA:17129]
Step 1 of 2: phosphoribosylformylglycinamidine synthase (EC 6.3.5.3); glutaminase (EC 3.5.1.2). Genes: purQ (BLX24_17150, A0A1S2VHY9)
  N(2)-formyl-N(1)-(5-phospho-beta-D-ribosyl)glycinamide + L-glutamine + ATP + H2O = 2-formamido-N(1)-(5-O-phospho-beta-D-ribosyl)acetamidine + L-glutamate + ADP + phosphate + H(+) [RHEA:17129]
  L-glutamine + H2O = L-glutamate + NH4(+) [RHEA:15889]
Step 2 of 2: phosphoribosylformylglycinamidine cyclo-ligase (EC 6.3.3.1). Genes: BLX24_18160 (A0A1S2VHJ0)
  2-formamido-N(1)-(5-O-phospho-beta-D-ribosyl)acetamidine + ATP = 5-amino-1-(5-phospho-beta-D-ribosyl)imidazole + ADP + phosphate + H(+) [RHEA:23032]

Sub-pathway: 5-amino-1-(5-phospho-D-ribosyl)imidazole-4-carboxylate from 5-amino-1-(5-phospho-D-ribosyl)imidazole (N5-CAIR route)
Step 1 of 2: 5-(carboxyamino)imidazole ribonucleotide synthase (EC 6.3.4.18). Genes: purK (BLX24_13360, A0A1S2VIG7)
  5-amino-1-(5-phospho-beta-D-ribosyl)imidazole + hydrogencarbonate + ATP = 5-carboxyamino-1-(5-phospho-D-ribosyl)imidazole + ADP + phosphate + 2 H(+) [RHEA:19317]
Step 2 of 2: 5-(carboxyamino)imidazole ribonucleotide mutase (EC 5.4.99.18). Genes: purE (BLX24_18115, A0A1S2VFY1)
  5-carboxyamino-1-(5-phospho-D-ribosyl)imidazole + H(+) = 5-amino-1-(5-phospho-D-ribosyl)imidazole-4-carboxylate [RHEA:13193]

Sub-pathway: 5-amino-1-(5-phospho-D-ribosyl)imidazole-4-carboxamide from 5-amino-1-(5-phospho-D-ribosyl)imidazole-4-carboxylate
Step 1 of 2: phosphoribosylaminoimidazolesuccinocarboxamide synthase (EC 6.3.2.6). Genes: purC (BLX24_02590, A0A1S2VQE0)
  5-amino-1-(5-phospho-D-ribosyl)imidazole-4-carboxylate + L-aspartate + ATP = (2S)-2-[5-amino-1-(5-phospho-beta-D-ribosyl)imidazole-4-carboxamido]succinate + ADP + phosphate + 2 H(+) [RHEA:22628]
Step 2 of 2: adenylosuccinate lyase (EC 4.3.2.2). Genes: BLX24_06555 (A0A1S2VQI5)
  (2S)-2-[5-amino-1-(5-phospho-beta-D-ribosyl)imidazole-4-carboxamido]succinate = 5-amino-1-(5-phospho-beta-D-ribosyl)imidazole-4-carboxamide + fumarate [RHEA:23920]
  N(6)-(1,2-dicarboxyethyl)-AMP = fumarate + AMP [RHEA:16853]

Sub-pathway: IMP from 5-formamido-1-(5-phospho-D-ribosyl)imidazole-4-carboxamide
Step 1 of 1: IMP cyclohydrolase (EC 3.5.4.10); phosphoribosylaminoimidazolecarboxamide formyltransferase (EC 2.1.2.3). Genes: purH (BLX24_26080, A0A1S2VBS0)
  IMP + H2O = 5-formamido-1-(5-phospho-D-ribosyl)imidazole-4-carboxamide [RHEA:18445]
  (6R)-10-formyltetrahydrofolate + 5-amino-1-(5-phospho-beta-D-ribosyl)imidazole-4-carboxamide = 5-formamido-1-(5-phospho-D-ribosyl)imidazole-4-carboxamide + (6S)-5,6,7,8-tetrahydrofolate [RHEA:22192]

Sub-pathway: N(1)-(5-phospho-D-ribosyl)glycinamide from 5-phospho-alpha-D-ribose 1-diphosphate
Step 2 of 2: phosphoribosylamine--glycine ligase (EC 6.3.4.13). Genes: purD (BLX24_17140, A0A1S2VGH8)
  5-phospho-beta-D-ribosylamine + glycine + ATP = N(1)-(5-phospho-beta-D-ribosyl)glycinamide + ADP + phosphate + H(+) [RHEA:17453]

Sub-pathway: formate from 10-formyl-5,6,7,8-tetrahydrofolate
Step 1 of 1: formyltetrahydrofolate deformylase (EC 3.5.1.10). Genes: purU (BLX24_17930, A0A1S2VJG4)
  (6R)-10-formyltetrahydrofolate + H2O = (6S)-5,6,7,8-tetrahydrofolate + formate + H(+) [RHEA:19833]

Pathway: IMP biosynthesis via de novo pathway (purine metabolism) in Arsenicibacter rosenii.
